Leading strand synthesis

Organism: Populus trichocarpa
Source: Plant Reactome R-PTI-9675815

Inferred computationally, by protein orthology, from the curated rice pathway; names of forms and residue numbers follow that pathway's proteins.

Part of: DNA strand Elongation

Steps in order:

1. Binding of RFC
Reaction: RNA primer:origin duplex:DNA primer + RFC heteropentamer -> RFC heteropentamer:RNA primer:DNA primer:origin duplex
Takes place in: nucleoplasm
Where:
  RNA primer:origin duplex:DNA primer = complex of DNA primer, RNA primer:origin duplex:DNA polymerase alpha:primase complex
  RNA primer:origin duplex:DNA polymerase alpha:primase complex = complex of RNA primer, origin of replication, DNA polymerase alpha:primase
  DNA polymerase alpha:primase = complex of LOC7483107, LOC18102432, LOC7481211, Ghost homologue of POLA4
  RFC heteropentamer = complex of LOC7486662, Homologues of RFC2, LOC7466453, LOC7479266, LOC7491062
  Homologues of RFC2 = any of LOC7460974, Potri.002G080100.v4.1
  RFC heteropentamer:RNA primer:DNA primer:origin duplex = complex of RFC heteropentamer, RNA primer:origin duplex:DNA primer
Follows, from another pathway: Synthesis of 20 nucelotide primer at origin (in DNA replication Initiation)
Leads to: step 2

2. Formation of sliding clamp
Reaction: RFC heteropentamer:RNA primer:DNA primer:origin duplex + PCNA homotrimer + ATP -> ADP + RFC heteropentamer:RNA primer:DNA primer:origin duplex:PCNA homotrimer
Takes place in: nucleoplasm
Where:
  PCNA homotrimer = complex of 3 Homologues of PCNA
  Homologues of PCNA = any of LOC7481501, LOC7478554
  RFC heteropentamer:RNA primer:DNA primer:origin duplex:PCNA homotrimer = complex of RFC heteropentamer, RNA primer:origin duplex:DNA primer, PCNA homotrimer
Leads to: step 3

3. Dissociation of RFC after sliding clamp formation
Reaction: RFC heteropentamer:RNA primer:DNA primer:origin duplex:PCNA homotrimer -> RFC heteropentamer + RNA primer:DNA primer:origin duplex:PCNA homotrimer
Takes place in: nucleoplasm
Where:
  RNA primer:DNA primer:origin duplex:PCNA homotrimer = complex of RNA primer:origin duplex:DNA primer, PCNA homotrimer
Leads to: step 4

4. Formation of Processive complex
Reaction: RNA primer:DNA primer:origin duplex:PCNA homotrimer + DNA polymerase delta tetramer -> Processive complex
Takes place in: nucleoplasm
Where:
  DNA polymerase delta tetramer = complex of LOC7466858, Homologues of POLD2, LOC18095449, Ghost homologue of POLD4
  Homologues of POLD2 = any of LOC7483976, LOC7479528
  Processive complex = complex of DNA polymerase delta tetramer, RNA primer:DNA primer:origin duplex:PCNA homotrimer
Leads on, in another pathway, to: Formation of Okazaki fragments (in Lagging strand synthesis)

Participating genes (15): LOC18095449, LOC18102432, LOC7460974, LOC7466453, LOC7466858, LOC7478554, LOC7479266, LOC7479528, LOC7481211, LOC7481501, LOC7483107, LOC7483976, LOC7486662, LOC7491062, Potri.002G080100.v4.1